Pathway: Bacterial chemotaxis - Pseudoduganella armeniaca
KEGG pathway masz02030
Organism: Pseudoduganella armeniaca (Prokaryotes > Bacteria > Betaproteobacteria > Pseudoduganella)
Genes are placed on KEGG's reference pathway by orthology. The organism may not use every step.
Class: Cellular Processes > Cell motility

[Interactions and regulation (reference wiring, genes placed by orthology)]
* C9I28_19785 [cheA] group (C9I28_19785 [cheA], C9I28_22440 [cheA], C9I28_21870 [cheA], C9I28_25625 [cheA]) activates C9I28_03590 [cheY] group (C9I28_03590 [cheY], C9I28_19755 [cheY], C9I28_19790 [cheY], C9I28_22450 [cheY], C9I28_25620 [cheY], C9I28_25635 [cheY], C9I28_09610 [cheY]), C9I28_00135 [cheB] group (C9I28_00135 [cheB], C9I28_19760 [cheB], C9I28_22415 [cheB], C9I28_25605 [cheB]) and C9I28_18770 [cheV] by phosphorylation.
* C9I28_00135 [cheB] group activates and inhibits C9I28_24305 [mcp] group (C9I28_24305 [mcp], C9I28_00110 [mcp], C9I28_18365 [mcp], C9I28_06455 [mcp], C9I28_07130 [mcp], C9I28_16135 [mcp], C9I28_16140 [mcp], C9I28_07305 [mcp], C9I28_14280 [mcp], C9I28_14815 [mcp], C9I28_17870 [mcp], C9I28_11795 [mcp], C9I28_22430 [mcp], C9I28_22435 [mcp], C9I28_22455 [mcp], C9I28_23675 [mcp], C9I28_22560 [mcp], C9I28_23415 [mcp], C9I28_23915 [mcp], C9I28_12520 [mcp], C9I28_25595 [mcp], C9I28_25640 [mcp], C9I28_08395 [mcp], C9I28_19775 [mcp], C9I28_11335 [mcp], C9I28_20685 [tsr]) and C9I28_01405 [aer] by demethylation.
* C9I28_01405 [aer] activates the complex of C9I28_13180 [cheW] group (C9I28_13180 [cheW], C9I28_19780 [cheW], C9I28_20125 [cheW], C9I28_22425 [cheW], C9I28_26885 [cheW], C9I28_25600 [cheW]) + C9I28_19785 [cheA] group.
* C9I28_24305 [mcp] group activates the complex of C9I28_13180 [cheW] group + C9I28_19785 [cheA] group.
* C9I28_03590 [cheY] group acts indirectly on the complex of C9I28_17995 [fliN]/C9I28_22755 [fliN] + C9I28_18000 [fliM]/C9I28_22750 [fliM] + fliG/C9I28_22720 [fliG].
* C9I28_03590 [cheY] group dissociates from C9I28_22400 [cheC].
* C9I28_22400 [cheC] binds C9I28_15300 [cheD]/C9I28_19765 [cheD].
* C9I28_15300 [cheD]/C9I28_19765 [cheD] activates C9I28_24305 [mcp] group and C9I28_01405 [aer].
* The complex of C9I28_17995 [fliN]/C9I28_22755 [fliN] + C9I28_18000 [fliM]/C9I28_22750 [fliM] + fliG/C9I28_22720 [fliG] acts indirectly on the complex of motA/C9I28_18070 [motA]/C9I28_22910 [motA] + C9I28_18075 [motB]/C9I28_19800 [motB]/C9I28_22905 [motB].
* C9I28_00140 [cheR] group (C9I28_00140 [cheR], C9I28_18355 [cheR], C9I28_19770 [cheR], C9I28_22420 [cheR], C9I28_25615 [cheR]) activates and inhibits C9I28_24305 [mcp] group and C9I28_01405 [aer] by methylation.
* C9I28_19750 [cheZ]/C9I28_21875 [cheZ] inhibits C9I28_03590 [cheY] group by dephosphorylation.
* C9I28_17995 [fliN]/C9I28_22755 [fliN] inhibits C9I28_03590 [cheY] group by dephosphorylation.
* D-Ribose activates C9I28_19270 [rbsB].
* Serine activates C9I28_20685 [tsr].
* C9I28_20685 [tsr] activates the complex of C9I28_13180 [cheW] group + C9I28_19785 [cheA] group.

[Genes]
* C9I28_24305: methyl-accepting chemotaxis protein [K03406]
* C9I28_00110: methyl-accepting chemotaxis protein [K03406]
* C9I28_18365: methyl-accepting chemotaxis protein [K03406]
* C9I28_06455: hypothetical protein [K03406]
* C9I28_07130: methyl-accepting chemotaxis protein [K03406]
* C9I28_16135: methyl-accepting chemotaxis protein [K03406]
* C9I28_16140: methyl-accepting chemotaxis protein [K03406]
* C9I28_07305: methyl-accepting chemotaxis protein [K03406]
* C9I28_14280: chemotaxis protein [K03406]
* C9I28_14815: methyl-accepting chemotaxis protein [K03406]
* C9I28_17870: chemotaxis protein [K03406]
* C9I28_11795: chemotaxis protein [K03406]
* C9I28_22430: methyl-accepting chemotaxis protein [K03406]
* C9I28_22435: methyl-accepting chemotaxis protein [K03406]
* C9I28_22455: chemotaxis protein [K03406]
* C9I28_23675: methyl-accepting chemotaxis protein [K03406]
* C9I28_22560: methyl-accepting chemotaxis protein [K03406]
* C9I28_23415: methyl-accepting chemotaxis protein [K03406]
* C9I28_23915: chemotaxis protein [K03406]
* C9I28_12520: methyl-accepting chemotaxis protein [K03406]
* C9I28_25595: chemotaxis protein [K03406]
* C9I28_25640: hypothetical protein [K03406]
* C9I28_08395: methyl-accepting chemotaxis protein [K03406]
* C9I28_19775: methyl-accepting chemotaxis protein [K03406]
* C9I28_11335: chemotaxis protein [K03406]
* C9I28_20685: hypothetical protein [K05874]
* C9I28_01405: chemotaxis protein [K03776]
* C9I28_19270: LacI family transcriptional regulator [K10439]
* C9I28_19785: chemotaxis protein CheA [K03407; EC 2.7.13.3]
* C9I28_22440: chemotaxis protein CheA [K03407; EC 2.7.13.3]
* C9I28_21870: chemotaxis protein CheA [K03407; EC 2.7.13.3]
* C9I28_25625: chemotaxis protein CheA [K03407; EC 2.7.13.3]
* C9I28_13180: chemotaxis protein CheW [K03408]
* C9I28_19780: chemotaxis protein CheW [K03408]
* C9I28_20125: chemotaxis protein CheW [K03408]
* C9I28_22425: chemotaxis protein CheW [K03408]
* C9I28_26885: chemotaxis protein CheW [K03408]
* C9I28_25600: chemotaxis protein CheW [K03408]
* C9I28_03590: hypothetical protein [K03413]
* C9I28_19755: chemotaxis protein CheY [K03413]
* C9I28_19790: response regulator [K03413]
* C9I28_22450: two-component system response regulator [K03413]
* C9I28_25620: response regulator [K03413]
* C9I28_25635: two-component system sensor histidine kinase/response regulator [K03413]
* C9I28_09610: response regulator [K03413]
* C9I28_22400: chemotaxis protein CheC [K03410]
* C9I28_19750: protein phosphatase CheZ [K03414]
* C9I28_21875: chemotaxis protein CheZ [K03414]
* C9I28_00135: chemotaxis protein CheB [K03412; EC 3.1.1.61, 3.5.1.44]
* C9I28_19760: chemotaxis response regulator protein-glutamate methylesterase [K03412; EC 3.1.1.61, 3.5.1.44]
* C9I28_22415: chemotaxis response regulator protein-glutamate methylesterase [K03412; EC 3.1.1.61, 3.5.1.44]
* C9I28_25605: chemotaxis response regulator protein-glutamate methylesterase [K03412; EC 3.1.1.61, 3.5.1.44]
* C9I28_18770: chemotaxis protein CheV [K03415]
* C9I28_15300: hypothetical protein [K03411; EC 3.5.1.44]
* C9I28_19765: chemoreceptor glutamine deamidase CheD [K03411; EC 3.5.1.44]
* C9I28_00140: chemotaxis protein CheR [K00575; EC 2.1.1.80]
* C9I28_18355: chemotaxis protein [K00575; EC 2.1.1.80]
* C9I28_19770: chemotaxis protein CheR [K00575; EC 2.1.1.80]
* C9I28_22420: SAM-dependent methyltransferase [K00575; EC 2.1.1.80]
* C9I28_25615: chemotaxis protein [K00575; EC 2.1.1.80]
* fliG (C9I28_18015): flagellar motor switch protein FliG [K02410]
* C9I28_22720: flagellar motor switch protein FliG [K02410]
* C9I28_18000: hypothetical protein [K02416]
* C9I28_22750: flagellar motor switch protein FliM [K02416]
* C9I28_17995: flagellar motor switch protein FliN [K02417]
* C9I28_22755: flagellar motor switch protein FliN [K02417]
* C9I28_18070: flagellar motor stator protein MotA [K02556]
* motA (C9I28_19805): flagellar motor stator protein MotA [K02556]
* C9I28_22910: flagellar motor protein [K02556]
* C9I28_18075: histidine kinase [K02557]
* C9I28_19800: motility protein MotB [K02557]
* C9I28_22905: flagellar motor protein MotD [K02557]
